Organism: Teredinibacter turnerae T7901, genome GCF_000023025.1 (Gammaproteobacteria); 6 of 8 orthologous groups of one pathway present.

- CysN, Sulfate adenylyltransferase large subunit (COG2895; EC 2.7.7.4): TERTU_RS06140 (WP_015818245.1, 468 aa), TERTU_RS19175 (WP_015820775.1, 632 aa)
  sulfate + ATP + H(+) = adenosine 5'-phosphosulfate + diphosphate
- CysC, Adenylylsulfate kinase (COG0529; EC 2.7.1.25): TERTU_RS19175 (WP_015820775.1, 632 aa)
  adenosine 5'-phosphosulfate + ATP = 3'-phosphoadenylyl sulfate + ADP + H(+)
- CysH, Phosphoadenylyl sulfate (PAPS) reductase (COG0175; EC 1.8.4.8): TERTU_RS06135 (WP_038003297.1, 303 aa), TERTU_RS07725 (WP_015817294.1, 236 aa), TERTU_RS19180 (WP_015820606.1, 304 aa)
  [thioredoxin]-disulfide + sulfite + adenosine 3',5'-bisphosphate + 2 H(+) = [thioredoxin]-dithiol + 3'-phosphoadenylyl sulfate
- CysI, Sulfite reductase beta subunit (hemoprotein) (COG0155; EC 1.8.1.2): TERTU_RS09425 (WP_015818538.1, 554 aa)
  hydrogen sulfide + 3 NADP(+) + 3 H2O = sulfite + 3 NADPH + 4 H(+)
- CysE, Serine acetyltransferase (COG1045; EC 2.3.1.30): TERTU_RS02915 (WP_015820039.1, 269 aa), TERTU_RS07050 (WP_015816849.1, 273 aa), TERTU_RS17335 (WP_015818766.1, 338 aa)
  L-serine + acetyl-CoA = O-acetyl-L-serine + CoA
- CysK, Cysteine synthase (COG0031; EC 2.5.1.47): TERTU_RS05310 (WP_015817634.1, 296 aa), TERTU_RS17330 (WP_015819661.1, 306 aa), TERTU_RS17835 (WP_015819991.1, 348 aa)
  O-acetyl-L-serine + hydrogen sulfide = L-cysteine + acetate
Not found in this genome: MET3 (COG2046), CysJ (COG0369)

Pathway or system: Cysteine biosynthesis.
